Carbohydrate-active enzymes of one genome, by CAZy family (locus or protein name [GenBank protein]).
Glycoside Hydrolases (GH) in 6 proteins; GlycosylTransferases (GT) in 34 proteins; Polysaccharide Lyases (PL) in 1 proteins; Carbohydrate Esterases (CE) in 1 proteins; Carbohydrate-Binding Modules (CBM) in 1 proteins

GH3
  MTT13_05560 [YDA47295.1]
GH23
  MTT13_07215 [YDA47600.1]
GH23+CBM50+CBM50
  MTT13_03305 [YDA48695.1]
GHnc
  MTT13_03150 [YDA48666.1]
  MTT13_04835 (MltG) [YDA48980.1]
  MTT13_03310 [YDA48696.1]
GT2
  MTT13_00190 [YDA48106.1]
  MTT13_02485 [YDA48537.1]
  MTT13_02415 [YDA48524.1]
  MTT13_00195 [YDA48107.1]
  MTT13_01725 [YDA48393.1]
  MTT13_02385 [YDA48518.1]
GT4
  MTT13_02405 [YDA48522.1]
  MTT13_02500 [YDA48540.1]
  MTT13_02375 [YDA48516.1]
  MTT13_02490 [YDA48538.1]
  MTT13_02510 (PglA) [YDA48542.1]
  MTT13_00205 [YDA48109.1]
  MTT13_07720 [YDA47697.1]
  MTT13_00185 [YDA48105.1]
  MTT13_02495 [YDA48539.1]
  MTT13_07730 [YDA47699.1]
  MTT13_02390 [YDA48519.1]
GT9
  MTT13_02425 (WaaC) [YDA48526.1]
  MTT13_02410 (RfaQ) [YDA48523.1]
  MTT13_02370 (WaaF) [YDA48515.1]
GT19
  MTT13_07065 (LpxB) [YDA47571.1]
GT25
  MTT13_02480 [YDA48536.1]
GT28
  MTT13_05065 (MurG) [YDA47207.1]
GT30
  MTT13_04250 (WaaA) [YDA48878.1]
GT51
  MTT13_05015 (PbpC) [YDA47197.1]
  MTT13_03840 [YDA48798.1]
GT66
  MTT13_02470 [YDA48534.1]
  MTT13_02505 [YDA48541.1]
GT119
  MTT13_05060 [YDA47206.1]
  MTT13_02215 [YDA48485.1]
GT121
  MTT13_07725 [YDA47698.1]
GT122
  MTT13_00200 [YDA48108.1]
GTnc
  MTT13_00150 [YDA48098.1]
  MTT13_08770 (PseG) [YDA47889.1]
PL1
  MTT13_01745 [YDA48397.1]
CE11
  MTT13_07490 (LpxC) [YDA47652.1]

The entry described above is Campylobacter concisus CCONP2O2.